AGORA2 Enterobacter cloacae ERR2221157: Tetrahydrobiopterin metabolism
Organism: Enterobacter cloacae ERR2221157
3 reactions and 2 genes.

1. 6, 7-Dihydropteridine Reductase (DHPR), EC 1.5.1.34
   6,7-dihydrobiopterin + proton + Nicotinamide adenine dinucleotide - reduced => Nicotinamide adenine dinucleotide + 5,6,7,8-tetrahydrobiopterin  (cytosol)
   Genes: ERR2221157.contigs.RAST.CDS.3532

2. GTP Cyclohydrolase I (GTPCI), EC 3.5.4.16
   GTP + Water => 7,8-dihydroneopterin 3-triphosphate(4-) + Formate + proton  (cytosol)
   Genes: ERR2221157.contigs.RAST.CDS.2473

3. NADPH:6, 7-Dihydropteridine Oxidoreductase Ec:1.5.1.34 (r0398)
   6,7-dihydrobiopterin + proton + Nicotinamide adenine dinucleotide phosphate - reduced => Nicotinamide adenine dinucleotide phosphate + 5,6,7,8-tetrahydrobiopterin  (cytosol)
   Genes: ERR2221157.contigs.RAST.CDS.3532